Organism: Fusarium poae. Proteins placed by automatic annotation (unreviewed entries).

Member: trichodiene synthase (EC 4.2.3.6). Genes: FPOA_05386 (A0A1B8AWE6)
  (2E,6E)-farnesyl diphosphate = trichodiene + diphosphate [RHEA:12052]

Pathway: trichothecene biosynthesis (sesquiterpene biosynthesis) in Fusarium poae.
